1,4-dihydroxy-2-naphthoate biosynthesis in Labedella phragmitis

Class: Quinol/quinone metabolism. Proteins placed by automatic annotation (unreviewed entries).

Sub-pathway: 1,4-dihydroxy-2-naphthoate from chorismate
Step 2 of 7: 2-succinyl-5-enolpyruvyl-6-hydroxy-3-cyclohexene-1-carboxylic-acid synthase (EC 2.2.1.9). Genes: menD (ELQ90_09250, A0A444PT02)
  isochorismate + 2-oxoglutarate + H(+) = 5-enolpyruvoyl-6-hydroxy-2-succinyl-cyclohex-3-ene-1-carboxylate + CO2 [RHEA:25593]
Step 4 of 7: o-succinylbenzoate synthase (EC 4.2.1.113). Genes: menC (ELQ90_09280, A0A3S3ZPZ9)
  (1R,6R)-6-hydroxy-2-succinyl-cyclohexa-2,4-diene-1-carboxylate = 2-succinylbenzoate + H2O [RHEA:10196]
Step 6 of 7: 1,4-dihydroxy-2-naphthoyl-CoA synthase (EC 4.1.3.36). Genes: menB (ELQ90_09275, A0A3S4AL27)
  2-succinylbenzoyl-CoA + H(+) = 1,4-dihydroxy-2-naphthoyl-CoA + H2O [RHEA:26562]

Not placed at a step:
Other members. Genes: menC (ELQ90_04620, A0A444PZ83)
